L-phenylalanine degradation in Streptomyces angustmyceticus

Class: Amino-acid degradation. Proteins placed by automatic annotation (unreviewed entries).

Sub-pathway: acetoacetate and fumarate from L-phenylalanine
Step 4 of 6: homogentisate 1,2-dioxygenase (EC 1.13.11.5). Genes: hmgA_1 (San01_56180, A0A5J4LNH7)
  homogentisate + O2 = 4-maleylacetoacetate + H(+) [RHEA:15449]

Not placed at a step:
Other members. Genes: San01_54090 (A0A5J4LLM7)
